Protein homeostasis > ubiquitin-proteasome system > ubiquitin-fold protein conjugation > ubiquitin conjugation (ubiquitylation) > ubiquitin-fold protein (UBQ)
Zea mays, MapMan bin assignment (MapMan store resource 537)

Identifier: 19.2.2.1.1
Parent bin: Protein homeostasis > ubiquitin-proteasome system > ubiquitin-fold protein conjugation > ubiquitin conjugation (ubiquitylation)

Genes assigned to this bin (4):
LOC100282068, LOC103626648, LOC103629697, LOC542322
